Protein ubiquitination in Ascoidea rubescens DSM 1968

Class: Protein modification. Proteins placed by automatic annotation (unreviewed entries).

Other members. Genes: ASCRUDRAFT_40234 (A0A1D2V8A9), ASCRUDRAFT_78003 (A0A1D2V9X9), ASCRUDRAFT_38956 (A0A1D2VAW0), ASCRUDRAFT_23946 (A0A1D2VDG0), ASCRUDRAFT_76309 (A0A1D2VFD6), ASCRUDRAFT_76494 (A0A1D2VFX2), ASCRUDRAFT_17755 (A0A1D2VGS6), ASCRUDRAFT_81172 (A0A1D2VGU6), ASCRUDRAFT_35296 (A0A1D2VH30), ASCRUDRAFT_75723 (A0A1D2VHD9), ASCRUDRAFT_74705 (A0A1D2VL12), ASCRUDRAFT_79724 (A0A1D2VNQ4), ASCRUDRAFT_78919 (A0A1D2VQS2), ASCRUDRAFT_6010 (A0A1D2VRB3), ASCRUDRAFT_74045 (A0A1D2VS26)
